Glycolysis in Caballeronia zhejiangensis

Class: Carbohydrate degradation. Proteins placed by automatic annotation (unreviewed entries).

Sub-pathway: D-glyceraldehyde 3-phosphate and glycerone phosphate from D-glucose
Step 2 of 4: glucose-6-phosphate isomerase (EC 5.3.1.9). Genes: pgi (BG60_19260, A0A656QEJ4)
  alpha-D-glucose 6-phosphate = beta-D-fructose 6-phosphate [RHEA:11816]
Step 4 of 4: fructose-bisphosphate aldolase (EC 4.1.2.13). Genes: BG60_30875 (A0A656QDR6), BG60_14445 (A0A656QSW6)
  beta-D-fructose 1,6-bisphosphate = D-glyceraldehyde 3-phosphate + dihydroxyacetone phosphate [RHEA:14729]

Sub-pathway: D-glyceraldehyde 3-phosphate from glycerone phosphate
Step 1 of 1: triose-phosphate isomerase (EC 5.3.1.1). Genes: tpiA (BG60_26910, A0A656QAN2)
  D-glyceraldehyde 3-phosphate = dihydroxyacetone phosphate [RHEA:18585]

Sub-pathway: pyruvate from D-glyceraldehyde 3-phosphate
Step 2 of 5: phosphoglycerate kinase (EC 2.7.2.3). Genes: pgk (BG60_14435, A0A656QP40)
  (2R)-3-phosphoglycerate + ATP = (2R)-3-phospho-glyceroyl phosphate + ADP [RHEA:14801]
Step 3 of 5: phosphoglycerate mutase (2,3-diphosphoglycerate-dependent) (EC 5.4.2.11); phosphoglycerate mutase (2,3-diphosphoglycerate-independent) (EC 5.4.2.12). Genes: gpmA (BG60_13045, A0A656QRY4)
  (2R)-2-phosphoglycerate = (2R)-3-phosphoglycerate [RHEA:15901]
Step 4 of 5: phosphopyruvate hydratase (EC 4.2.1.11). Genes: eno (BG60_14930, A0A656QK18)
  (2R)-2-phosphoglycerate = phosphoenolpyruvate + H2O [RHEA:10164]
Step 5 of 5: pyruvate kinase (EC 2.7.1.40). Genes: BG60_14440 (A0A656QRY8)
  pyruvate + ATP = phosphoenolpyruvate + ADP + H(+) [RHEA:18157]

Not placed at a step:
Other members. Genes: BG60_08820 (A0A656QI48)
